L-histidine biosynthesis in Thermoflexibacter ruber

Class: Amino-acid biosynthesis. Proteins placed by automatic annotation (unreviewed entries).

Sub-pathway: L-histidine from 5-phospho-alpha-D-ribose 1-diphosphate
Step 1 of 9: ATP phosphoribosyltransferase (EC 2.4.2.17). Genes: hisG (SAMN04488541_1001163, A0A1I2AGR2)
  1-(5-phospho-beta-D-ribosyl)-ATP + diphosphate = 5-phospho-alpha-D-ribose 1-diphosphate + ATP [RHEA:18473]
Step 3 of 9: phosphoribosyl-AMP cyclohydrolase (EC 3.5.4.19); phosphoribosyl-ATP diphosphatase (EC 3.6.1.31). Genes: hisI (SAMN04488541_101318, A0A1I2FAT2)
  1-(5-phospho-beta-D-ribosyl)-5'-AMP + H2O = 1-(5-phospho-beta-D-ribosyl)-5-[(5-phospho-beta-D-ribosylamino)methylideneamino]imidazole-4-carboxamide [RHEA:20049]
  1-(5-phospho-beta-D-ribosyl)-ATP + H2O = 1-(5-phospho-beta-D-ribosyl)-5'-AMP + diphosphate + H(+) [RHEA:22828]
Step 4 of 9: 1-(5-phosphoribosyl)-5-[(5-phosphoribosylamino)methylideneamino]imidazole-4-carboxamide isomerase (EC 5.3.1.16). Genes: hisA (SAMN04488541_10058, A0A1I2CGL5), hisA (SAMN04488541_103252, A0A1I2IMR4)
  1-(5-phospho-beta-D-ribosyl)-5-[(5-phospho-beta-D-ribosylamino)methylideneamino]imidazole-4-carboxamide = 5-[(5-phospho-1-deoxy-D-ribulos-1-ylimino)methylamino]-1-(5-phospho-beta-D-ribosyl)imidazole-4-carboxamide [RHEA:15469]
Step 5 of 9: imidazole glycerol-phosphate synthase (EC 4.3.2.10). Genes: hisF (SAMN04488541_1002157, A0A1I2B783)
  5-[(5-phospho-1-deoxy-D-ribulos-1-ylimino)methylamino]-1-(5-phospho-beta-D-ribosyl)imidazole-4-carboxamide + L-glutamine = D-erythro-1-(imidazol-4-yl)glycerol 3-phosphate + 5-amino-1-(5-phospho-beta-D-ribosyl)imidazole-4-carboxamide + L-glutamate + H(+) [RHEA:24793]
Step 5 of 9: imidazole glycerol-phosphate synthase (EC 4.3.2.10); glutaminase (EC 3.5.1.2). Genes: hisH (SAMN04488541_100554, A0A1I2CKR8)
  5-[(5-phospho-1-deoxy-D-ribulos-1-ylimino)methylamino]-1-(5-phospho-beta-D-ribosyl)imidazole-4-carboxamide + L-glutamine = D-erythro-1-(imidazol-4-yl)glycerol 3-phosphate + 5-amino-1-(5-phospho-beta-D-ribosyl)imidazole-4-carboxamide + L-glutamate + H(+) [RHEA:24793]
  L-glutamine + H2O = L-glutamate + NH4(+) [RHEA:15889]
Step 6 of 9: imidazoleglycerol-phosphate dehydratase (EC 4.2.1.19); histidinol-phosphatase (EC 3.1.3.15). Genes: hisB (SAMN04488541_101057, A0A1I2EJB7)
  D-erythro-1-(imidazol-4-yl)glycerol 3-phosphate = 3-(imidazol-4-yl)-2-oxopropyl phosphate + H2O [RHEA:11040]
  L-histidinol phosphate + H2O = L-histidinol + phosphate [RHEA:14465]
Step 7 of 9: histidinol-phosphate transaminase (EC 2.6.1.9). Genes: hisC (SAMN04488541_100369, A0A1I2BLP2)
  L-histidinol phosphate + 2-oxoglutarate = 3-(imidazol-4-yl)-2-oxopropyl phosphate + L-glutamate [RHEA:23744]
Step 9 of 9: histidinol dehydrogenase (EC 1.1.1.23). Genes: hisD (SAMN04488541_103632, A0A1I2IVK6)
  L-histidinol + 2 NAD(+) + H2O = L-histidine + 2 NADH + 3 H(+) [RHEA:20641]
